# Cytoskeleton organisation > actin and tubulin folding > post-CCT Tubulin folding pathway > TFC tubulin folding cofactors > cofactor (TFC-A)

Organism: Marchantia polymorpha
Source: MapMan bin assignment (MapMan store resource 538)

Genes assigned to this bin (1):
- mapoly0038s0031

Identifier: 20.3.3.1.1
Parent bin: Cytoskeleton organisation > actin and tubulin folding > post-CCT Tubulin folding pathway > TFC tubulin folding cofactors
